L-lysine degradation via saccharopine pathway in Rhodovulum bhavnagarense

Class: Amino-acid degradation. Proteins placed by automatic annotation (unreviewed entries).

Sub-pathway: glutaryl-CoA from L-lysine
Step 6 of 6: dihydrolipoyllysine-residue succinyltransferase (EC 2.3.1.61). Genes: EV663_10267 (A0A4R2RGY3)
  N(6)-[(R)-dihydrolipoyl]-L-lysyl-[protein] + succinyl-CoA = N(6)-[(R)-S(8)-succinyldihydrolipoyl]-L-lysyl-[protein] + CoA [RHEA:15213]
